Pathway: Ubiquinone and other terpenoid-quinone biosynthesis - Halalkaliarchaeum sp. AArc-CO
KEGG pathway haaa00130
Organism: Halalkaliarchaeum sp. AArc-CO (Prokaryotes > Archaea > Methanobacteriota > Halalkaliarchaeum)
Genes are placed on KEGG's reference pathway by orthology. The organism may not use every step.
Class: Metabolism > Metabolism of cofactors and vitamins

[Menaquinone biosynthesis, chorismate (+ polyprenyl-PP) => menaquinol (module M00116, partly present)]
1. Chorismate <=> Isochorismate (R01717, EC 5.4.4.2). Catalysed by menaquinone-specific isochorismate synthase: menF (AArcCO_2086).
2. Isochorismate => 2-Succinyl-5-enolpyruvyl-6-hydroxy-3-cyclohexene-1-carboxylate. Isochorismate + 2-Oxoglutarate <=> 2-Succinyl-5-enolpyruvyl-6-hydroxy-3-cyclohexene-1-carboxylate + CO2 (R08165, EC 2.2.1.9). Catalysed by 2-succinyl-5-enolpyruvyl-6-hydroxy-3-cyclohexene-1-carboxylate synthase: menD (AArcCO_0882).
3. 2-Succinyl-5-enolpyruvyl-6-hydroxy-3-cyclohexene-1-carboxylate => (1R,6R)-6-Hydroxy-2-succinylcyclohexa-2,4-diene-1-carboxylate. Reaction R08166. No gene is listed for this step.
4. (1R,6R)-6-Hydroxy-2-succinylcyclohexa-2,4-diene-1-carboxylate => 2-Succinylbenzoate. 2-Succinylbenzoate + H2O <=> (1R,6R)-6-Hydroxy-2-succinylcyclohexa-2,4-diene-1-carboxylate (R04031, EC 4.2.1.113). Catalysed by o-succinylbenzoate synthase: rspA (AArcCO_0134).
5. 2-Succinylbenzoate => 2-Succinylbenzoyl-CoA. Reaction R04030. No gene is listed for this step.
6. 2-Succinylbenzoyl-CoA <=> 1,4-Dihydroxy-2-naphthoyl-CoA. 2-Succinylbenzoyl-CoA <=> 1,4-Dihydroxy-2-naphthoyl-CoA + H2O (R07263, EC 4.1.3.36). Catalysed by naphthoate synthase: menB (AArcCO_0811).
7. 1,4-Dihydroxy-2-naphthoyl-CoA => 1,4-Dihydroxy-2-naphthoate. Reaction R07262. No gene is listed for this step.
8. 1,4-Dihydroxy-2-naphthoate + all-trans-Polyprenyl diphosphate => Demethylmenaquinol. all-trans-Polyprenyl diphosphate + 1,4-Dihydroxy-2-naphthoate <=> Demethylmenaquinol + Diphosphate + CO2 (R10757, EC 2.5.1.74). Catalysed by 1,4-dihydroxy-2-naphthoate polyprenyltransferase: menA (AArcCO_0135).
9. Demethylmenaquinol => Menaquinol. Reaction R09736. No gene is listed for this step.

[Further reactions]
  4-Hydroxy-3-polyprenylbenzoate => 2-Polyprenylphenol. 2-Polyprenylphenol + CO2 <=> 4-Hydroxy-3-polyprenylbenzoate (R04985, EC 4.1.1.98). Catalysed by flavin prenyltransferase: ubiX (AArcCO_0147).
